Pathway: Ubiquinone and other terpenoid-quinone biosynthesis - Stutzerimonas frequens
KEGG pathway psed00130
Organism: Stutzerimonas frequens (Prokaryotes > Bacteria > other Gammaproteobacteria > Stutzerimonas)
Derived from the reference map by orthology, which does not show that the pathway is active here.
Only part of this genome's gene assignments is listed here.
Class: Metabolism > Metabolism of cofactors and vitamins

Ubiquinone biosynthesis, prokaryotes, chorismate (+ polyprenyl-PP) => ubiquinol (module M00117, complete in this genome)
Step 1: Chorismate <=> 4-Hydroxybenzoate. 4-Hydroxybenzoate + Pyruvate <=> Chorismate (R01302, EC 4.1.3.40). Catalysed by chorismate lyase: DM292_16555.
Step 2: 4-Hydroxybenzoate + all-trans-Polyprenyl diphosphate => 4-Hydroxy-3-polyprenylbenzoate. all-trans-Polyprenyl diphosphate + 4-Hydroxybenzoate <=> 4-Hydroxy-3-polyprenylbenzoate + Diphosphate (R05000, EC 2.5.1.39). Catalysed by 4-hydroxybenzoate polyprenyltransferase: ubiA (DM292_16560).
Step 3: 4-Hydroxy-3-polyprenylbenzoate => 2-Polyprenylphenol. 2-Polyprenylphenol + CO2 <=> 4-Hydroxy-3-polyprenylbenzoate (R04985, EC 4.1.1.98). Catalysed by 4-hydroxy-3-polyprenylbenzoate decarboxylase: DM292_15975; flavin prenyltransferase: DM292_00880.
Step 4: 2-Polyprenylphenol => 2-Polyprenyl-6-hydroxyphenol. 2-Polyprenylphenol + NADPH + H+ + Oxygen <=> 2-Polyprenyl-6-hydroxyphenol + NADP+ + H2O (R08768, EC 1.14.13.240). Catalysed by 2-polyprenylphenol 6-hydroxylase: DM292_20160.
Step 5: 2-Polyprenyl-6-hydroxyphenol => 2-Polyprenyl-6-methoxyphenol. 2-Polyprenyl-6-hydroxyphenol + S-Adenosyl-L-methionine <=> 2-Polyprenyl-6-methoxyphenol + S-Adenosyl-L-homocysteine (R08769, EC 2.1.1.222). Catalysed by 2-polyprenyl-6-hydroxyphenyl methylase / 3-demethylubiquinone-9 3-methyltransferase: DM292_07765.
Step 6: 2-Polyprenyl-6-methoxyphenol => 2-Methoxy-6-all-trans-polyprenyl-1,4-benzoquinol. Reaction R12658.
Step 7: 2-Methoxy-6-all-trans-polyprenyl-1,4-benzoquinol => 5-Methoxy-2-methyl-3-(all-trans-polyprenyl)benzene-1,4-diol. S-Adenosyl-L-methionine + 2-Methoxy-6-all-trans-polyprenyl-1,4-benzoquinol <=> S-Adenosyl-L-homocysteine + 5-Methoxy-2-methyl-3-(all-trans-polyprenyl)benzene-1,4-diol (R09737, EC 2.1.1.201). Catalysed by demethylmenaquinone methyltransferase / 2-methoxy-6-polyprenyl-1,4-benzoquinol methylase: DM292_17050.
Step 8: 5-Methoxy-2-methyl-3-(all-trans-polyprenyl)benzene-1,4-diol => 3-Demethylubiquinol. 5-Methoxy-2-methyl-3-(all-trans-polyprenyl)benzene-1,4-diol + Reduced acceptor + Oxygen <=> 3-Demethylubiquinol + Acceptor + H2O (R12067, EC 1.14.99.60). Catalysed by 3-demethoxyubiquinol 3-hydroxylase: DM292_15550.
Step 9: 3-Demethylubiquinol => Ubiquinol. S-Adenosyl-L-methionine + 3-Demethylubiquinol <=> S-Adenosyl-L-homocysteine + Ubiquinol (R12657, EC 2.1.1.64). Catalysed by 2-polyprenyl-6-hydroxyphenyl methylase / 3-demethylubiquinone-9 3-methyltransferase: DM292_07765.

Further reactions
- 1,4-Dihydroxy-2-naphthoyl-CoA => 1,4-Dihydroxy-2-naphthoate. 1,4-Dihydroxy-2-naphthoyl-CoA + H2O <=> 1,4-Dihydroxy-2-naphthoate + CoA (R07262, EC 3.1.2.28). Catalysed by 1,4-dihydroxy-2-naphthoyl-CoA hydrolase: DM292_10000.
- Demethylmenaquinol => Menaquinol. Demethylmenaquinol + S-Adenosyl-L-methionine <=> Menaquinol + S-Adenosyl-L-homocysteine (R09736, EC 2.1.1.163). Catalysed by demethylmenaquinone methyltransferase / 2-methoxy-6-polyprenyl-1,4-benzoquinol methylase: DM292_17050.
- Phylloquinone => Phylloquinol. Phylloquinone + NADH + H+ <=> Phylloquinol + NAD+ (R03816, EC 1.6.5.2). Catalysed by NAD(P)H dehydrogenase (quinone): DM292_11440; NAD(P)H dehydrogenase (quinone): DM292_04600, DM292_05110.
- Links 2-Polyprenyl-3-methyl-6-methoxy-1,4-benzoquinone and 2-Polyprenyl-3-methyl-5-hydroxy-6-methoxy-1,4-benzoquinone. 2-Polyprenyl-3-methyl-6-methoxy-1,4-benzoquinone + Reduced acceptor + Oxygen <=> 2-Polyprenyl-3-methyl-5-hydroxy-6-methoxy-1,4-benzoquinone + Acceptor + H2O (R08775, EC 1.14.13.-). Catalysed by 3-demethoxyubiquinol 3-hydroxylase: DM292_15550.
- Menaquinone => Menaquinol. Menaquinone + H+ + NADH <=> Menaquinol + NAD+ (R02964, EC 1.6.5.2). Catalysed by NAD(P)H dehydrogenase (quinone): DM292_11440; NAD(P)H dehydrogenase (quinone): DM292_04600, DM292_05110.
- 3-(4-Hydroxyphenyl)pyruvate => Homogentisate. 3-(4-Hydroxyphenyl)pyruvate + Oxygen <=> Homogentisate + CO2 (R02521, EC 1.13.11.27). Catalysed by 4-hydroxyphenylpyruvate dioxygenase: hppD (DM292_14925).
- 4-Hydroxybenzoyl-CoA => 4-Hydroxybenzoate. 4-Hydroxybenzoyl-CoA + H2O <=> 4-Hydroxybenzoate + CoA (R01301, EC 3.1.2.23). Catalysed by 4-hydroxybenzoyl-CoA thioesterase: ybgC (DM292_04695), DM292_17545.
- 2-Polyprenyl-6-methoxy-1,4-benzoquinone + S-Adenosyl-L-methionine <=> 2-Polyprenyl-3-methyl-6-methoxy-1,4-benzoquinone + S-Adenosyl-L-homocysteine (R08774). Catalysed by demethylmenaquinone methyltransferase / 2-methoxy-6-polyprenyl-1,4-benzoquinol methylase: DM292_17050.

Modules complete in this genome
- Ubiquinone biosynthesis, prokaryotes, chorismate (+ polyprenyl-PP) => ubiquinol (M00117)
